Organism: Paenibacillus phyllosphaerae. Proteins placed by automatic annotation (unreviewed entries).

Member: phosphate propanoyltransferase (EC 2.3.1.222). Genes: FHS18_001526 (A0A7W5AVC2)
  propanoyl-CoA + phosphate = propanoyl phosphate + CoA [RHEA:28046]

Pathway: 1,2-propanediol degradation (polyol metabolism) in Paenibacillus phyllosphaerae.
